L-lysine degradation via saccharopine pathway in Microbulbifer donghaiensis

Class: Amino-acid degradation. Proteins placed by automatic annotation (unreviewed entries).

Sub-pathway: glutaryl-CoA from L-lysine
Step 6 of 6: dihydrolipoyllysine-residue succinyltransferase (EC 2.3.1.61). Genes: SAMN04487965_0994 (A0A1M4XKS3)
  N(6)-[(R)-dihydrolipoyl]-L-lysyl-[protein] + succinyl-CoA = N(6)-[(R)-S(8)-succinyldihydrolipoyl]-L-lysyl-[protein] + CoA [RHEA:15213]
